menaquinol-9 biosynthesis

Organism: Dokdonia sp. MED134
Source: GCF_000152925Cyc (gene list; steps from MetaCyc) (computationally predicted pathway/genome database)

Identifier: PWY-5844
Synonyms: vitamin K2 biosynthesis; menaquinone-9 biosynthesis
Pathway class: Menaquinol Biosynthesis
Part of: superpathway of menaquinol-9 biosynthesis
Expected taxonomic range: Bacteria

Reactions in order:
1. S-adenosyl-L-methionine + demethylmenaquinol-9 => menaquinol-9 + S-adenosyl-L-homocysteine + H+ (EC 2.1.1.163; RXN-9205)

Genes (1): MED134_RS05490
